Burkholderia cepacia SCCH90 Bcn202840
=====================================

Carbohydrate-active enzymes of this genome, by CAZy family (locus or protein name [GenBank protein]).
Taxonomy ID: 292
Lineage: cellular organisms; Bacteria; Pseudomonadati; Pseudomonadota; Betaproteobacteria; Burkholderiales; Burkholderiaceae; Burkholderia; complex; Burkholderia cepacia
Glycoside Hydrolases (GH) in 45 proteins; GlycosylTransferases (GT) in 59 proteins; Polysaccharide Lyases (PL) in 1 proteins; Carbohydrate Esterases (CE) in 5 proteins; Auxiliary Activitys (AA) in 2 proteins; Carbohydrate-Binding Modules (CBM) in 13 proteins

GH2 (2): PPH94_033575 [XDJ22725.1]; PPH94_026130 [XDJ19261.1]
GH3 (3): PPH94_013595 [XDJ16575.1]; PPH94_026215 [XDJ19278.1]; PPH94_005705 (NagZ) [XDJ18366.1]
GH8 (1): PPH94_007240 (BcsZ) [XDJ18651.1]
GH13 (1): PPH94_036220 (TreY) [XDJ22207.1]
GH15 (1): PPH94_013240 [XDJ16507.1]
GH18+CBM5+CBM5 (1): PPH94_009250 [XDJ15769.1]
GH18+CBM73+CBM73 (1): PPH94_018120 [XDJ20676.1]
GH20 (1): PPH94_015610 [XDJ16959.1]
GH23 (3): PPH94_018105 [XDJ20673.1]; PPH94_020295 [XDJ21079.1]; PPH94_016795 [XDJ17182.1]
GH23+CBM50+CBM50 (1): PPH94_006770 [XDJ18562.1]
GH24 (1): PPH94_005945 [XDJ18410.1]
GH31 (1): PPH94_026435 [XDJ19321.1]
GH32 (1): PPH94_025790 [XDJ19198.1]
GH37 (1): PPH94_021825 (TreA) [XDJ21369.1]
GH39 (1): PPH94_024530 [XDJ22029.1]
GH42 (1): PPH94_017725 [XDJ20599.1]
GH68 (1): PPH94_025785 [XDJ19197.1]
GH71 (1): PPH94_031680 [XDJ20306.1]
GH73 (1): PPH94_016705 (FlgJ) [XDJ17164.1]
GH77 (1): PPH94_036215 (MalQ) [XDJ22206.1]
GH92 (4): PPH94_031385 [XDJ20251.1]; PPH94_033570 [XDJ22724.1]; PPH94_031380 [XDJ20250.1]; PPH94_027050 [XDJ19436.1]
GH102 (1): PPH94_002360 [XDJ17754.1]
GH103 (1): PPH94_005130 (MltB) [XDJ18258.1]
GH114 (1): PPH94_037915 [XDJ22516.1]
GH171 (1): PPH94_037595 [XDJ22457.1]
GH176 (1): PPH94_021470 [XDJ21301.1]
GHnc (6): PPH94_007090 [XDJ18622.1]; PPH94_015905 [XDJ17011.1]; PPH94_000820 [XDJ17473.1]; PPH94_000350 [XDJ17382.1]; PPH94_008610 [XDJ18906.1]; PPH94_010825 (MltG) [XDJ16068.1]
GHnc+GH13 (1): PPH94_036190 [XDJ22202.1]
GT2 (15): PPH94_013170 [XDJ16493.1]; PPH94_035200 [XDJ23021.1]; PPH94_020615 [XDJ21138.1]; PPH94_004265 [XDJ18107.1]; PPH94_013165 [XDJ16492.1]; PPH94_004235 [XDJ18102.1]; PPH94_015280 [XDJ16896.1]; PPH94_007265 (BcsA) [XDJ18656.1]; PPH94_028310 [XDJ19674.1]; PPH94_010655 [XDJ16035.1]; PPH94_004300 [XDJ18114.1]; PPH94_018200 [XDJ20692.1]; PPH94_027285 [XDJ22051.1]; PPH94_026820 (PgaC) [XDJ19394.1]; PPH94_027275 [XDJ22050.1]
GT4 (12): PPH94_010785 [XDJ16060.1]; PPH94_031660 [XDJ20302.1]; PPH94_012970 [XDJ16458.1]; PPH94_032200 [XDJ22097.1]; PPH94_006075 [XDJ18433.1]; PPH94_004295 [XDJ18113.1]; PPH94_026155 [XDJ19266.1]; PPH94_026180 [XDJ19271.1]; PPH94_023015 [XDJ21596.1]; PPH94_028295 [XDJ19671.1]; PPH94_003600 [XDJ17986.1]; PPH94_031670 [XDJ20304.1]
GT9 (5): PPH94_013185 [XDJ16496.1]; PPH94_004340 (WaaC) [XDJ18977.1]; PPH94_013180 [XDJ16495.1]; PPH94_014700 (WaaF) [XDJ16787.1]; PPH94_004745 (WaaC) [XDJ18193.1]
GT19 (1): PPH94_011440 (LpxB) [XDJ16177.1]
GT20 (2): PPH94_024585 (OtsA) [XDJ21894.1]; PPH94_006065 (OtsA) [XDJ18431.1]
GT21 (2): PPH94_006120 (HpnI) [XDJ18442.1]; PPH94_020200 (HpnI) [XDJ21060.1]
GT28 (2): PPH94_002500 (MurG) [XDJ17774.1]; PPH94_020565 [XDJ21128.1]
GT30 (1): PPH94_004350 (WaaA) [XDJ18121.1]
GT41 (1): PPH94_000845 [XDJ17478.1]
GT51 (7): PPH94_019810 [XDJ20987.1]; PPH94_025320 [XDJ19105.1]; PPH94_002765 (MtgA) [XDJ17826.1]; PPH94_023620 (PbpC) [XDJ21713.1]; PPH94_001635 [XDJ17618.1]; PPH94_018755 [XDJ20797.1]; PPH94_011140 [XDJ16123.1]
GT83 (1): PPH94_010640 [XDJ16032.1]
GT102 (1): PPH94_031620 [XDJ20295.1]
GT104 (1): PPH94_005720 (EarP) [XDJ18369.1]
GT107 (1): PPH94_003595 [XDJ17985.1]
GT119 (2): PPH94_002495 (FtsW) [XDJ17773.1]; PPH94_017230 (RodA) [XDJ17267.1]
GT121 (1): PPH94_013175 [XDJ16494.1]
GTnc (4): PPH94_003725 [XDJ18008.1]; PPH94_030100 [XDJ20015.1]; PPH94_026170 [XDJ19269.1]; PPH94_004225 [XDJ18100.1]
PL5 (1): PPH94_034495 (fragment) [XDJ22891.1]
CE4 (2): PPH94_011235 (PuuE) [XDJ16141.1]; PPH94_015325 [XDJ16905.1]
CE4+GH153 (1): PPH94_026815 (PgaB) [XDJ19393.1]
CE11 (2): PPH94_003685 [XDJ18002.1]; PPH94_002535 (LpxC) [XDJ17781.1]
AA10 (1): PPH94_034320 [XDJ23183.1]
AA10+CBM5 (1): PPH94_018115 (GbpA) [XDJ20675.1]
CBM5 (1): PPH94_018130 [XDJ20678.1]
CBM32 (1): PPH94_020655 [XDJ21146.1]
CBM48+GH13 (2): PPH94_036200 (GlgB) [XDJ22203.1]; PPH94_036210 (TreZ) [XDJ22205.1]
CBM50 (5): PPH94_023715 [XDJ21731.1]; PPH94_010455 [XDJ15996.1]; PPH94_010760 (LysM) [XDJ16055.1]; PPH94_007600 [XDJ18721.1]; PPH94_006935 [XDJ18594.1]